# Cellular respiration > oxidative phosphorylation > NADH dehydrogenase complex > assembly > assembly factor (CIAF1)

Organism: Oryza sativa ssp. japonica
Source: MapMan bin assignment (PLAZA 5.0)

Genes assigned to this bin (1):
- LOC4331544 (uncharacterized LOC4331544)

Identifier: 2.4.1.5.1
Parent bin: Cellular respiration > oxidative phosphorylation > NADH dehydrogenase complex > assembly
